Coenzyme metabolism > chlorophyll metabolism > chlorophyll catabolism > chlorophyllase (CLH)
Hordeum vulgare, MapMan bin assignment (PLAZA 5.0)

Identifier: 7.13.2.1
Parent bin: Coenzyme metabolism > chlorophyll metabolism > chlorophyll catabolism

Genes assigned to this bin (1):
- Horvu_MOREX_3H01G116700
